Organism: Idiomarina ramblicola. Proteins placed by automatic annotation (unreviewed entries).

Sub-pathway: L-homocysteine from S-adenosyl-L-homocysteine
Step 1 of 1: adenosylhomocysteinase (EC 3.13.2.1). Genes: ahcY (CWI78_04820, A0A432Z1R6)
  S-adenosyl-L-homocysteine + H2O = L-homocysteine + adenosine [RHEA:21708]

Pathway: L-homocysteine biosynthesis (amino-acid biosynthesis) in Idiomarina ramblicola.
